D-ribose degradation in Sphingomonas koreensis

Class: Carbohydrate metabolism. Proteins placed by automatic annotation (unreviewed entries).

Sub-pathway: D-ribose 5-phosphate from beta-D-ribopyranose
Step 2 of 2: ribokinase (EC 2.7.1.15). Genes: rbsK (BRX40_11975, A0A1L6JAV5)
  D-ribose + ATP = D-ribose 5-phosphate + ADP + H(+) [RHEA:13697]
